Pathway: Flagellar assembly - Borreliella kurtenbachii
KEGG pathway bku02040
Organism: Borreliella kurtenbachii (Prokaryotes > Bacteria > Spirochaetota > Borreliella)
Derived from the reference map by orthology, which does not show that the pathway is active here.
Only part of this genome's gene assignments is listed here.
Class: Cellular Processes > Cell motility

Genes:
* flgB (QIA22_02030): flagellar basal-body rod protein FlgB [K02387]
* flgC (QIA22_02025): flagellar basal-body rod protein FlgC [K02388]
* flgD (QIA22_01980): flagellar basal-body rod modification protein FlgD [K02389]
* flgE (QIA22_01975): flagellar hook protein FlgE [K02390]
* flgF (QIA22_04480): flagellar basal-body rod protein FlgF [K02391]
* flgG (QIA22_04475): flagellar basal-body rod protein FlgG [K02392]
* flgK (QIA22_01455): flagellar hook-associated protein 1 [K02396]
* flhA (QIA22_01915): flagellar biosynthesis protein FlhA [K02400]
* flhB (QIA22_01920): flagellar biosynthesis protein FlhB [K02401]
* flaB (QIA22_01295): flagellin [K02406]
* fliD (QIA22_01300): flagellar hook-associated protein 2 [K02407]
* fliE (QIA22_02020): flagellar hook-basal body complex protein FliE [K02408]
* fliF (QIA22_02015): flagellar M-ring protein FliF [K02409]
* fliH (QIA22_02005): flagellar assembly protein FliH [K02411]
* fliI (QIA22_02000): flagellum-specific ATP synthase [K02412; EC 7.4.2.8]
* fliL (QIA22_01955): flagellar protein FliL [K02415]
* fliM (QIA22_01950): flagellar motor switch protein FliM [K02416]
* fliN (QIA22_01945): flagellar motor switch protein FliN [K02417]
* fliP (QIA22_01935): flagellar biosynthesis protein FliP [K02419]
* fliQ (QIA22_01930): flagellar biosynthesis protein FliQ [K02420]
* fliR (QIA22_01925): flagellar biosynthesis protein FliR [K02421]
* fliS (QIA22_03305): flagellar secretion chaperone FliS [K02422]
* motB (QIA22_01960): chemotaxis protein MotB [K02557]
* rpoD (QIA22_04155): RNA polymerase primary sigma factor [K03086]
* rpoN (QIA22_02805): RNA polymerase sigma-54 factor [K03092]
